sporopollenin precursors biosynthesis

Organism: Tarenaya hassleriana
Source: SpiderflowerCyc enzyme list, placed on PMN pathways by enzyme name (computationally predicted pathway/genome database)

Reaction steps:
1. lauroyl-CoA + H2O => H+ + laurate + coenzyme A (EC 3.1.2.2; RXN-9627)
   no enzyme is linked to this step in the database
2. laurate + NADPH + dioxygen + H+ => 7-hydroxylaurate + NADP+ + H2O (EC 1.14.13.206; RXN-12186)
   enzyme: laurate 7-monooxygenase, encoded by LOC104825880
3. coenzyme A + 7-hydroxylaurate + ATP => 7-hydroxylauroyl-CoA + diphosphate + AMP (EC 6.2.1.3; RXN-12184)
   no enzyme is linked to this step in the database
4. 7-hydroxylauroyl-CoA + 3 malonyl-CoA + 2 H+ => 2-(8-hydroxy-2-oxotridecyl)-6-oxopyran-4-olate + 3 CO2 + 4 coenzyme A (RXN-16407)
   enzyme: tetraketide alpha-pyrone synthase, encoded by LOC104814081, LOC104807279
5. 2-(8-hydroxy-2-oxotridecyl)-6-oxopyran-4-olate + NADPH + H+ => 2-(2,8-dihydroxytridecyl)-6-oxopyran-4-olate + NADP+ (EC 1.1.1; RXN-16406)
   enzyme: tetraketide alpha-pyrone reductase, encoded by LOC104819701, LOC104821937
6. 7-hydroxylauroyl-CoA + 2 NADPH + 2 H+ => dodecane-1,7-diol + coenzyme A + 2 NADP+ (EC 1.2.1.84; RXN-16408)
   no enzyme is linked to this step in the database
   follows step 3
7. stearoyl-CoA + H2O => H+ + stearate + coenzyme A (EC 3.1.2.2; RXN-9624)
   no enzyme is linked to this step in the database
8. stearate + dioxygen + a reduced [NADPH-hemoprotein reductase] => 18-hydroxystearate + an oxidized [NADPH-hemoprotein reductase] + H2O (EC 1.14.14.80; RXN-16399)
   no enzyme is linked to this step in the database
9. 18-hydroxystearate + coenzyme A + ATP => 18-hydroxystearoyl-CoA + diphosphate + AMP (EC 6.2.1.3; RXN-16401)
   no enzyme is linked to this step in the database
10. 18-hydroxystearoyl-CoA + 2 NADPH + 2 H+ => 1,18-octadecane-diol + coenzyme A + 2 NADP+ (EC 1.2.1.84; RXN-16405)
   no enzyme is linked to this step in the database
11. oleoyl-CoA + H2O => H+ + oleate + coenzyme A (EC 3.1.2.2; RXN-9666)
   no enzyme is linked to this step in the database
12. oleate + dioxygen + a reduced [NADPH-hemoprotein reductase] => 18-hydroxyoleate + an oxidized [NADPH-hemoprotein reductase] + H2O (EC 1.14.14.80; RXN-16400)
   no enzyme is linked to this step in the database
13. 18-hydroxyoleate + coenzyme A + ATP => 18-hydroxyoleoyl-CoA + diphosphate + AMP (EC 6.2.1.3; RXN-16402)
   no enzyme is linked to this step in the database
14. 18-hydroxyoleoyl-CoA + 2 NADPH + 2 H+ => (9Z)-octadec-9-ene-1,18-diol + coenzyme A + 2 NADP+ (EC 1.2.1.84; RXN-16404)
   no enzyme is linked to this step in the database
15. palmitoyl-CoA + H2O => H+ + palmitate + coenzyme A (EC 3.1.2.2; PALMITOYL-COA-HYDROLASE-RXN)
   enzyme: palmitoyl-CoA thioesterase, encoded by LOC104814102, LOC104815868, LOC104822458, LOC104799755, LOC104826251
16. palmitate + dioxygen + a reduced [NADPH-hemoprotein reductase] => 16-hydroxypalmitate + an oxidized [NADPH-hemoprotein reductase] + H2O (EC 1.14.14.80; RXN-16398)
   no enzyme is linked to this step in the database
17. 16-hydroxypalmitate + coenzyme A + ATP => 16-hydroxypalmitoyl-CoA + diphosphate + AMP (EC 6.2.1.3; RXN-16389)
   no enzyme is linked to this step in the database
18. 16-hydroxypalmitoyl-CoA + 2 NADPH + 2 H+ => 1,16-hexadecane-diol + coenzyme A + 2 NADP+ (EC 1.2.1.84; RXN-16403)
   no enzyme is linked to this step in the database

Genes (10): LOC104825880, LOC104814081, LOC104807279, LOC104819701, LOC104821937, LOC104814102, LOC104815868, LOC104822458, LOC104799755, LOC104826251

Identifier: PWY-6733
Synonyms: sporopollenin monomer biosynthesis
Pathway class: Metabolic Clusters; Plant Cell Structures
Evidence in the reference record: experimental
References: PMID 21193572

Summary (from the reference record of this pathway):
Sporopollenin is a complex polymer that constitutes the outer (exine) layer of spores and pollen wall. The sporopollenin polymer confers on the exine physical strength, chemical inertness and elasticity. The chemical composition of sporopollenin remains poorly characterized due to its extreme resistance to chemical and biological degradations. However limited data indicates the presence of aliphatic polyhydroxy compounds and phenolic hydroxyl groups [PMID 14713155]. Several genes and their encoded enzymes involved in sporopollenin biosynthesis have been identified in the recent years [PMID 21193572, 19700560, 21193570, 17496121, 19218397]. The genetic and biochemical data further suggest that sporopollenin components include hydroxylated fatty acids and their derived tetraketide α-pyrones. The sporopollenin components are presumably coupled with ester and ether linkages. Nonetheless, the exact chemical nature of the sporopollenin polymer and its components still remains to be elucidated. For example, although in vitro enzyme characterization supports the presence of tetraketide α-pyrones but their occurrence in Arabidopsis has not been reported. CYP704B1, CYP703A2, ACOS5, PKSA, PKSB, TKPR1 and TKPR2 are tightly co-expressed.
